External stimuli response > light > UV-B light > photoreceptor (UVR8)
Elaeis guineensis, MapMan bin assignment (PLAZA 5.0)

Identifier: 26.1.3.1
Parent bin: External stimuli response > light > UV-B light

Genes assigned to this bin (1):
- p5.00_sc00045_p0110
